AGORA2 Bacteroides ovatus ERR1204053: Cholesterol metabolism
Organism: Bacteroides ovatus ERR1204053
4 reactions and 3 genes.

- Dimethylallyl diphosphate + Isopentenyl diphosphate -> Geranyl diphosphate + Diphosphate in the cytosol. Dimethylallyltranstransferase (EC 2.5.1.1), encoded by unknown gene and ERR1204053.contigs.RAST.CDS.185 and unknown genes. Rhea 22411; KEGG R01658; MetaNetX MNXR97512.
- Geranyl diphosphate + Isopentenyl diphosphate -> Farnesyl diphosphate + Diphosphate in the cytosol. Geranyltranstransferase (EC 2.5.1.10), encoded by unknown gene and ERR1204053.contigs.RAST.CDS.185 and unknown genes. Rhea 19364; KEGG R02003; MetaNetX MNXR99634.
- Farnesyl diphosphate + Isopentenyl diphosphate -> 2-trans,6-trans,10-trans-geranylgeranyl diphosphate(3-) + Diphosphate in the cytosol. Farnesyltranstransferase (EC 2.5.1.29), encoded by ERR1204053.contigs.RAST.CDS.185. MetaNetX MNXR55435.
- Farnesyl diphosphate + Isopentenyl diphosphate -> Diphosphate + trans,trans,cis-Geranylgeranyl diphosphate in the cytosol. Farnesyltranstransferase (Trans, Trans, Cis-Geranylgeranyl Diphosphate-Generating) (EC 2.5.1.-), encoded by ERR1204053.contigs.RAST.CDS.4558 or ERR1204053.contigs.RAST.CDS.2720. MetaNetX MNXR99666.